EMBL GEMs Flavobacterium hydatis DSM 2063: Methylglyoxal Metabolism
Organism: Flavobacterium hydatis DSM 2063
4 reactions and 7 genes.
The model file names no subsystems; reactions are grouped by the subsystem or pathway that their identifiers have in BiGG, VMH, KEGG or MetaCyc, so a group may be only a fragment of its pathway.

1. Methylglyoxal synthase (MGSA), EC 4.2.3.3
   Dihydroxyacetone phosphate => Methylglyoxal + Phosphate  (cytosol)
   Genes: WP_035620562.1 or WP_035622774.1 (can also be spontaneous)

2. Aldose reductase (methylglyoxal) (ALR2), EC 1.1.1.-
   H+ + Methylglyoxal + Nicotinamide adenine dinucleotide phosphate - reduced => Acetol + Nicotinamide adenine dinucleotide phosphate  (cytosol)
   Genes: WP_035617639.1 or WP_035618911.1

3. Lactoylglutathione lyase (LGTHL), EC 4.4.1.5
   Reduced glutathione + Methylglyoxal => (R)-S-Lactoylglutathione  (cytosol)
   Genes: WP_035621062.1

4. Hydroxyacylglutathione hydrolase (GLYOX), EC 3.1.2.6
   H2O + (R)-S-Lactoylglutathione => Reduced glutathione + H+ + D-Lactate  (cytosol)
   Genes: WP_035618719.1 or WP_051885997.1